Organism: Mus musculus (translated from human by orthology)
Modification: phosphorylation
Evidence: text mining, prediction, high-throughput screens or automatic expansion of pathway diagrams; not curated as such by hand; the effect may be indirect

Proteins and sites reported downstream:
1. Plk1: Thr210 [PhosphoNetworks]; Ser330 [PhosphoNetworks]; Ser335 [PhosphoNetworks]

Upstream protein: Haspin